Organism: Solanum lycopersicum
Source: MapMan bin assignment (PLAZA 5.0)

Genes assigned to this bin (13):
- LOC101244283 (AT-hook motif nuclear-localized protein 27)
- LOC101248201 (AT-hook motif nuclear-localized protein 15-like)
- LOC101248406 (AT-hook motif nuclear-localized protein 16)
- LOC101248856 (AT-hook motif nuclear-localized protein 28)
- LOC101252483 (AT-hook motif nuclear-localized protein 17)
- LOC101255535 (AT-hook motif nuclear-localized protein 22)
- LOC101257183 (AT-hook motif nuclear-localized protein 24-like)
- LOC101258395 (AT-hook motif nuclear-localized protein 24)
- LOC101258976 (AT-hook motif nuclear-localized protein 26-like)
- LOC101268318 (AT-hook motif nuclear-localized protein 20-like)
- Solyc01g080960.4
- Solyc08g077010.1
- Solyc11g006090.3

MapMan bin: RNA biosynthesis > transcriptional regulation > AHL transcription factor superfamily > clade-A transcription factor (AHL)
Identifier: 15.5.8.1
Parent bin: RNA biosynthesis > transcriptional regulation > AHL transcription factor superfamily
